Clusters of the STRING functional association network
Organism: Oryctolagus cuniculus
Each line gives the genes, then the name.

OSBPL3, AHDC1, PLCXD1, BCL9L, PLCL2 -> Mixed, incl. B Cell Lymphoma 9, and B-1a B cell differentiation
ZFX, FAM171A1, DDR2, CCDC110, PLCB4 -> Mixed, incl. Phospholipase C-beta, conserved site, and Zfx / Zfy transcription activation region
CREBRF, PCMT1, FRK, OR9K2, HPS1, ADAMTSL3, LOC100342029, C3orf67, MIPOL1, SNAPIN, HPS4, BORCS5, BLOC1S2, BCAS4, FBXO36, CREBL2, DENND2C, NPM3, BLOC1S6, NXNL2, BLOC1S5, G1U338_RABIT, G1U3C9_RABIT, BORCS7, FAM102A, ENSOCUP00000027613, STUM, SLC5A10, ENSOCUP00000033288, ENSOCUP00000038760, BLOC1S1-2, BLOC1S1, ENSOCUP00000039524, KIAA1328, DTNBP1, GTF3A, HPS5, ZMIZ1, HPS3, TOX -> Mixed, incl. BLOC complex, and Regulation of endosome size
CREBRF, PCMT1, FRK, ADAMTSL3, MIPOL1, SNAPIN, BORCS5, BLOC1S2, FBXO36, CREBL2, BLOC1S6, BLOC1S5, G1U3C9_RABIT, BORCS7, FAM102A, ENSOCUP00000033288, ENSOCUP00000038760, BLOC1S1-2, BLOC1S1, ENSOCUP00000039524, KIAA1328, DTNBP1, HPS5, ZMIZ1, HPS3 -> BLOC complex, and Regulation of endosome size
PCMT1, SNAPIN, BORCS5, BLOC1S2, BLOC1S5, G1U3C9_RABIT, BORCS7, FAM102A, ENSOCUP00000033288, ENSOCUP00000038760, BLOC1S1-2, BLOC1S1, ENSOCUP00000039524, DTNBP1, HPS5, ZMIZ1, HPS3 -> BORC complex, and BLOC complex
SNAPIN, BLOC1S2, BLOC1S5, ENSOCUP00000033288, ENSOCUP00000038760, BLOC1S1-2, BLOC1S1, DTNBP1, HPS5, HPS3 -> BLOC complex
SNAPIN, BLOC1S2, BLOC1S5, BLOC1S1-2, DTNBP1 -> BLOC-1 complex
PCMT1, BORCS5, G1U3C9_RABIT, BORCS7, ENSOCUP00000039524 -> Regulation of lysosome size, and BLOC-1-related complex subunit 7
FRK, ADAMTSL3, MIPOL1, BLOC1S6, KIAA1328 -> Mixed, incl. Snapin/Pallidin, and PLAC (protease and lacunin) domain
TBL2, CCDC47, WDR83OS, GPALPP1, TMCO1, PTDSS1, ENSOCUP00000048888 -> Mixed, incl. Calcium load-activated calcium channel, and Synthesis of PS
OR9K2, LOC100342029, C3orf67, BCAS4, DENND2C, NPM3, NXNL2, SLC5A10, GTF3A, TOX -> Mixed, incl. CFA20 domain, and CD8-positive, alpha-beta T cell lineage commitment
LOC100342029, BCAS4, NPM3, NXNL2, TOX -> Mixed, incl. CD8-positive, alpha-beta T cell lineage commitment, and Thioredoxin-like
TMEM171, TMC5, MANSC1, OSBPL2, ADGRB2, SUSD6, TMCC3, TENT5A, TMEM167A, USP32, RNF24, TMEM211, TMEM191C, CFAP54, TMEM212, TMEM45A, KCNH8, G1TGA1_RABIT, TMEM132E, TMEM150C, GPR137C, FAM162B, CCDC91, OVOL3, MGAM, C3orf62, ENSOCUP00000044020, GOLGA5, ENSOCUP00000048582, GPR162 -> Mostly uncharacterized, incl. Protein of unknown function (DUF1242), and Mechanosensitive ion channel activity
MANSC1, OSBPL2, SUSD6, TMCC3, TENT5A, TMEM167A, USP32, RNF24, FAM162B, CCDC91, MGAM, C3orf62, ENSOCUP00000044020, GOLGA5, ENSOCUP00000048582, GPR162 -> Mostly uncharacterized, incl. Protein of unknown function (DUF1242), and Homoiothermy
MANSC1, SUSD6, TMCC3, RNF24, C3orf62 -> Mixed, incl. Predicted transmembrane and coiled-coil 2 protein, and The MANEC domain was formerly called MANSC. This domain, comprising 8 conserved cysteines, is found in the N terminus of higher multicellular animal membrane and extracellular proteins. It is postulated that this domain may play a role in the ...
TENT5A, TMEM167A, USP32, FAM162B, GPR162 -> Mixed, incl. Protein of unknown function DUF1075, and Protein of unknown function (DUF1242)
TMEM171, TMC5, ADGRB2, TMEM211, TMEM45A, KCNH8, TMEM132E, TMEM150C, GPR137C, OVOL3 -> Mixed, incl. Mechanosensitive ion channel activity, and Neuromast development
TMEM171, TMEM211, TMEM132E, GPR137C, OVOL3 -> Mixed, incl. Neuromast development, and Integral membrane protein GPR137
TEKT5, TP53I11, LRP12, G1SK99_RABIT, CLVS1, PTCHD3, ZNF777, ZNF212, CALCOCO1, DISC1, G1SZL2_RABIT, BHLHB9, DBNDD1, ZDHHC14, ZNF398, PRDM7, FOXI2, G1TQG8_RABIT, ZPR1, ZNF467, ZNF282, CCDC88A, NDE1, ZNF783, DGKG, PMEPA1, NDEL1, ZNF746, CHRDL1, ZNF862, DIXDC1, MCF2L2, CCDC88C, ZNF786, EFCAB10 -> Mixed, incl. Zinc finger protein , and Dynein light intermediate chain binding
TEKT5, G1SK99_RABIT, CLVS1, CALCOCO1, DISC1, BHLHB9, ZDHHC14, FOXI2, CCDC88A, NDE1, ZNF783, DGKG, PMEPA1, NDEL1, DIXDC1, MCF2L2, CCDC88C -> Mixed, incl. NUDE family, and Apical constriction
DISC1, BHLHB9, NDE1, NDEL1, DIXDC1 -> NUDE family, and Central region of growth cone
CLVS1, CALCOCO1, FOXI2, ZNF783, DGKG -> Mixed, incl. Calcium binding and coiled-coil domain-like, and Diacylglycerol kinase N-terminus
TP53I11, ZNF777, ZNF212, ZNF398, PRDM7, ZNF467, ZNF282, ZNF746, CHRDL1, ZNF862, EFCAB10 -> Mixed, incl. Zinc finger protein , and SSXRD motif
EMC1, EMC3, EMC4, FKBPL, EMC7, ANKRD49, MMGT1, EMC9, EMC2, ENSOCUP00000034905, ENSOCUP00000040641 -> EMC complex
ZNF777, ZNF212, ZNF398, ZNF282, ZNF746 -> Zinc finger protein
PITPNM2, BAIAP2L1, CHIC1, ANKRD29, G1SYB6_RABIT, OR4D6, NETO2, CWH43, ZSCAN10, COLEC12, CDC42SE1, FARP1, TMEFF2, FAM43A, KCNH7, ABTB2, KIAA0825, ARHGEF26, LOC100346269, OLFML2A, SYNPR, PPP1R9A, SNX29, ENSOCUP00000042145 -> Mostly uncharacterized, incl. Transmembrane protein 55A, and Neurabin-like family
CHIC1, ANKRD29, OR4D6, NETO2, COLEC12, TMEFF2, KCNH7, ABTB2, KIAA0825, ARHGEF26, LOC100346269, OLFML2A, SYNPR -> Mostly uncharacterized, incl. Regulation of opioid receptor signaling pathway, and Negative regulation of integrin biosynthetic process
CHIC1, ANKRD29, COLEC12, ABTB2, OLFML2A -> Mixed, incl. Cysteine-rich hydrophobic domain-containing protein 1/2, and Toll-like receptor 3 signaling pathway
OR4D6, TMEFF2, KIAA0825, LOC100346269, SYNPR -> Mixed, incl. Regulation of opioid receptor signaling pathway, and Negative regulation of integrin biosynthetic process
EMC1, EMC3, EMC4, EMC7, EMC2 -> EMC complex
PITPNM2, BAIAP2L1, CWH43, ZSCAN10, CDC42SE1, FARP1, FAM43A, PPP1R9A, SNX29, ENSOCUP00000042145 -> Mixed, incl. Neurabin-like family, and CDC42 small effector protein
PITPNM2, BAIAP2L1, CWH43, CDC42SE1, FARP1 -> Mixed, incl. CDC42 small effector protein, and FARP1/FARP2/FRMD7, FERM domain C-lobe
TMEM156, CCDC127, BHLHA9, OR4D10, ANKRD22, N4BP2, FBXO48, ELMOD2, ARGLU1, KLHL5, FAM120A, ARMC3, C5orf34, CITED4, TMEM95, ZFHX2, TBC1D9, PPP1R16B, OR8B4, MNDA, ZNF793, U3KND3_RABIT, ZNF565, MPP7, UBE3B, ZMYND12, NKRF, FAM104A, ZNF684, LIPI, HTR1E, FAM114A1, CCDC189, ZNF304, ZNF18, MOV10 -> Mostly uncharacterized, incl. P granule, and Family 104
TMEM156, CCDC127, BHLHA9, OR4D10, ANKRD22, N4BP2, FBXO48, ELMOD2, ARGLU1, KLHL5, ARMC3, CITED4, TMEM95, ZFHX2, TBC1D9, OR8B4, ZNF793, ZNF565, UBE3B, FAM104A, ZNF684, LIPI, HTR1E, FAM114A1, CCDC189, ZNF304, ZNF18 -> Mostly uncharacterized, incl. Family 104, and F-box only protein FBXO9/FBXO48
CCDC127, BHLHA9, OR4D10, FBXO48, OR8B4, ZNF793, UBE3B, FAM104A, ZNF684, HTR1E, ZNF18 -> Mostly uncharacterized, incl. Family 104, and F-box only protein FBXO9/FBXO48
BHLHA9, FBXO48, OR8B4, ZNF684, HTR1E -> Mixed, incl. F-box only protein FBXO9/FBXO48, and 5-hydroxytryptamine receptor family
TMEM156, ANKRD22, N4BP2, ELMOD2, ARGLU1, KLHL5, ARMC3, TMEM95, TBC1D9, LIPI, FAM114A1, CCDC189 -> Mostly uncharacterized, incl. TCB1D9/TCB1D9B, PH-GRAM domain 2, and Protein of unknown function DUF719
TMEM156, N4BP2, KLHL5, ARMC3, TMEM95, CCDC189 -> Mixed, incl. Polynucleotide kinase activity, and Flagellar C1a complex subunit C1a-32
ANKRD22, ELMOD2, ARGLU1, TBC1D9, LIPI -> Mixed, incl. TCB1D9/TCB1D9B, PH-GRAM domain 2, and Lipoprotein lipase activity
C5orf34, PPP1R16B, MNDA, U3KND3_RABIT, MOV10 -> Mixed, incl. 5-3 RNA helicase activity, and Myosin phosphatase regulator activity
